RNA processing > pre-mRNA splicing > U2-type-intron-specific major spliceosome > U2 small nuclear ribonucleoprotein particle (snRNP) > splicing factor 3A complex > component SF3A2
Lonicera japonica, MapMan bin assignment (PLAZA 5.0)

Identifier: 16.2.1.2.3.2
Parent bin: RNA processing > pre-mRNA splicing > U2-type-intron-specific major spliceosome > U2 small nuclear ribonucleoprotein particle (snRNP) > splicing factor 3A complex

Genes assigned to this bin (1):
- Lj3C990G15
